One subsystem of 293424.6 (emmamglass/bacterialvaginosis_interactions), a genome-scale metabolic model of uncultured Gardnerella sp.: 15 reactions and 19 genes.
The model file names no subsystems; reactions are grouped by the subsystem or pathway that their identifiers have in BiGG, VMH, KEGG or MetaCyc, so a group may be only a fragment of its pathway.
Identifiers like gvg:HMPREF0421_20388 are KEGG genes, often of other species, which seem to stand in for this genome's matching genes.

1. Phosphoglucomutase, EC 5.4.2.2, 5.4.2.5
   Glucose-1-phosphate ⇌ D-glucose-6-phosphate  (cytosol)
   Genes: gvg:HMPREF0421_20388 or scou:SCORR_v1c07590

2. Glucose-6-Phosphate Isomerase, EC 5.1.3.15, 5.3.1.9
   D-glucose-6-phosphate ⇌ beta-D-Glucose 6-phosphate  (cytosol)
   Genes: gvh:HMPREF9231_0314

3. Glucokinase, EC 2.7.1.1, 2.7.1.2
   ATP + beta-D-Glucose ⇌ ADP + H+ + beta-D-Glucose 6-phosphate  (cytosol)
   Genes: bpsc:BBPC_1689 or hsc:HVS_06330

4. Glucose-6-Phosphate Isomerase, EC 5.3.1.9
   beta-D-Glucose 6-phosphate ⇌ D-fructose-6-phosphate  (cytosol)
   Genes: gvh:HMPREF9231_0314

5. ALCOHOL-DEHYDROG-RXN, EC 1.1.1.1, 1.1.1.71
   Ethanol + NAD ⇌ Acetaldehyde + NADH + H+  (cytosol)
   Genes: gvg:HMPREF0421_20841 or gvh:HMPREF9231_0240

6. 3-PGK, EC 2.7.2.3
   3-Phosphoglycerate + ATP ⇌ 1,3-Bisphospho-D-glycerate + ADP  (cytosol)
   Genes: gvg:HMPREF0421_20767 or dsd:GD606_04755

7. 3-phosphoglyceraldehyde dehydrogenase, EC 1.2.1.12, 1.2.1.59
   NAD + Phosphate + Glyceraldehyde3-phosphate ⇌ NADH + H+ + 1,3-Bisphospho-D-glycerate  (cytosol)
   Genes: gvg:HMPREF0421_21168

8. 2-Phospho-D-glycerate 2,3-phosphomutase, EC 5.4.2.1, 5.4.2.11, 5.4.2.12
   3-Phosphoglycerate ⇌ 2-Phospho-D-glycerate  (cytosol)
   Genes: rce:RC1_3965 or bcho:BcFMB_06125 or gvg:HMPREF0421_20538

9. 14-3-2-protein, EC 4.2.1.11
   2-Phospho-D-glycerate ⇌ H2O + Phosphoenolpyruvate  (cytosol)
   Genes: gva:HMPREF0424_0662

10. ATP:pyruvate 2-O-phosphotransferase, EC 2.7.1.40
   ADP + Phosphoenolpyruvate + H+ ⇌ ATP + Pyruvate  (cytosol)
   Genes: gva:HMPREF0424_0607

11. pyruvate dehydrogenase E1 component alpha subunit, EC 1.2.4.1, 2.2.1.6, 4.1.1.1
   Pyruvate + TPP + H+ → CO2 + 2-Hydroxyethyl-ThPP  (cytosol)
   Genes: gvg:HMPREF0421_20896

12. 1,6-Diphosphofructose aldolase, EC 4.1.2.13
   1,6-di-O-phosphonato-beta-D-fructofuranose ⇌ Glycerone-phosphate + Glyceraldehyde3-phosphate  (cytosol)
   Genes: gvg:HMPREF0421_20056

13. Triosephosphate Isomerase, EC 5.3.1.1
   Glyceraldehyde3-phosphate ⇌ Glycerone-phosphate  (cytosol)
   Genes: gva:HMPREF0424_0907 or tgy:X802_05030

14. ATP:alpha-D-glucose 6-phosphotransferase, EC 2.7.1.1, 2.7.1.2
   ATP + ALPHA-D-GLUCOSE ⇌ ADP + H+ + 6-O-phosphonato-alpha-D-glucopyranose  (cytosol)
   Genes: bpsc:BBPC_1689 or hsc:HVS_06330

15. RXN-6182, EC 5.3.1.9
   6-O-phosphonato-alpha-D-glucopyranose ⇌ 6-O-phosphonato-beta-D-fructofuranose  (cytosol)
   Genes: gvh:HMPREF9231_0314

Subsystem: Glycolysis / Gluconeogenesis